Organism: Clostridium magnum DSM 2767. Proteins placed by automatic annotation (unreviewed entries).

Member: fructose-bisphosphatase (EC 3.1.3.11). Genes: fbp (CLMAG_18930, A0A162T0C3)
  beta-D-fructose 1,6-bisphosphate + H2O = beta-D-fructose 6-phosphate + phosphate [RHEA:11064]
Member: glucose-6-phosphate isomerase (EC 5.3.1.9). Genes: pgi (CLMAG_04370, A0A162U4E0)
  alpha-D-glucose 6-phosphate = beta-D-fructose 6-phosphate [RHEA:11816]
Member: triose-phosphate isomerase (EC 5.3.1.1). Genes: pgk (CLMAG_56890, A0A162QUN7), tpiA (CLMAG_46470, A0A162RN80)
  D-glyceraldehyde 3-phosphate = dihydroxyacetone phosphate [RHEA:18585]
Member: phosphoenolpyruvate carboxykinase (ATP) (EC 4.1.1.49). Genes: pckA (CLMAG_47860, A0A161WSL5)
  oxaloacetate + ATP = phosphoenolpyruvate + ADP + CO2 [RHEA:18617]
Member: L-serine ammonia-lyase (EC 4.3.1.17). Genes: sdhB (CLMAG_46200, A0A161WTE0)
  L-serine = pyruvate + NH4(+) [RHEA:19169]
Member: pyruvate carboxylase (EC 6.4.1.1). Genes: cfiB_1 (CLMAG_03790, A0A162U2H6)
  hydrogencarbonate + pyruvate + ATP = oxaloacetate + ADP + phosphate + H(+) [RHEA:20844]

Pathway: gluconeogenesis (carbohydrate biosynthesis) in Clostridium magnum DSM 2767.
